EMBL GEMs Altererythrobacter xiamenensis CGMCC 1 12494: Nucleotide Salvage Pathway
Organism: Altererythrobacter xiamenensis CGMCC 1 12494
69 reactions and 36 genes.
The model file names no subsystems; reactions are grouped by the subsystem or pathway that their identifiers have in BiGG, VMH, KEGG or MetaCyc, so a group may be only a fragment of its pathway.

- AMP + ATP <-> 2 ADP in the cytosol. Adenylate kinase (EC 2.7.4.3), encoded by WP_086436138.1.
- AMP + GTP <-> ADP + GDP in the cytosol. Adentylate kinase (GTP) (EC 2.7.4.4), encoded by WP_086436138.1.
- ATP -> CAMP + Diphosphate in the cytosol. Adenylate cyclase (EC 4.6.1.1), no gene assigned.
- CAMP + H2O -> AMP + H+ in the cytosol. 3',5'-cyclic-nucleotide phosphodiesterase (EC 3.1.4.53), encoded by WP_086436919.1 or WP_086438197.1.
- Adenosine + ATP -> ADP + AMP + H+ in the cytosol. Adenosine kinase (EC 2.7.1.74), encoded by WP_086436138.1.
- AMP + H2O -> Adenine + Alpha-D-Ribose 5-phosphate in the cytosol. AMP nucleosidase (EC 3.2.2.4), encoded by WP_086436029.1.
- Adenine + H+ + H2O -> Hypoxanthine + Ammonium in the cytosol. Adenine deaminase (EC 3.5.4.2), no gene assigned.
- H2O + Hypoxanthine + NAD+ -> H+ + NADH + Xanthine in the cytosol. Hypoxanthine dehydrogenase (EC 1.17.1.4), encoded by WP_086437524.1 or WP_086438038.1.
- H2O + NAD+ + Xanthine -> H+ + NADH + Urate in the cytosol. Xanthine dehydrogenase (EC 1.17.1.4), encoded by WP_086437524.1 or WP_086438038.1.
- Adenine + 5-Phospho-alpha-D-ribose 1-diphosphate -> AMP + Diphosphate in the cytosol. Adenine phosphoribosyltransferase (EC 2.4.2.8), encoded by WP_086437341.1.
- ATP + H+ + H2O -> ITP + Ammonium in the cytosol. ATP amine hydrolysis (spontaneous) (EC 3.5.4.18), spontaneous (no gene).
- AMP + ITP <-> ADP + IDP in the cytosol. Adentylate kinase (ITP), encoded by WP_086436138.1.
- H2O + ITP -> H+ + IMP + Diphosphate in the cytosol. Nucleoside triphosphate pyrophosphorylase (itp) (EC 3.6.1.8), encoded by WP_086438549.1.
- Cytosine + H+ + H2O -> Ammonium + Uracil in the cytosol. Cytosine deaminase (EC 3.5.4.1), encoded by WP_086437141.1.
- Deoxyuridine + Phosphate <-> 2-Deoxy-D-ribose 1-phosphate + Uracil in the cytosol. Deoxyuridine phosphorylase (EC 2.4.2.4), no gene assigned.
- Deoxyguanosine + Phosphate <-> 2-Deoxy-D-ribose 1-phosphate + Guanine in the cytosol. Purine-nucleoside phosphorylase (Deoxyguanosine) (EC 2.4.2.4), no gene assigned.
- Guanine + H+ + H2O -> Ammonium + Xanthine in the cytosol. Guanine deaminase (EC 3.5.4.3), encoded by WP_086437474.1.
- Cytidine + H+ + H2O -> Ammonium + Uridine in the cytosol. Cytidine deaminase (EC 3.5.4.5), encoded by WP_086437551.1.
- ATP + Uridine -> ADP + H+ + UMP in the cytosol. Uridine kinase  ATPUridine (EC 2.7.1.48), no gene assigned.
- ATP + UMP <-> ADP + UDP in the cytosol. UMP kinase (EC 2.7.4.4), encoded by WP_086436050.1 or WP_086438240.1.
- ATP + CMP <-> ADP + CDP in the cytosol. Cytidylate kinase (CMP) (EC 2.7.4.25), encoded by WP_086436050.1 or WP_086438240.1.
- ATP + CDP <-> ADP + CTP in the cytosol. Nucleoside-diphosphate kinase (ATP:CDP) (EC 2.7.4.6), encoded by WP_086436288.1.
- CTP + H2O -> CMP + H+ + Diphosphate in the cytosol. Nucleoside triphosphate pyrophosphorylase (ctp) (EC 3.6.1.8), encoded by WP_086438358.1 or WP_086438583.1.
- CDP + Reduced thioredoxin -> DCDP + H2O + Oxidized thioredoxin in the cytosol. Ribonucleoside-diphosphate reductase (CDP) (EC 1.17.4.1), encoded by WP_086438371.1.
- ATP + DCMP <-> ADP + DCDP in the cytosol. Cytidylate kinase (dCMP) (EC 2.7.4.25), encoded by WP_086436050.1 or WP_086438240.1.
- ATP + DCDP <-> ADP + DCTP in the cytosol. Nucleoside-diphosphate kinase (ATP:dCDP) (EC 2.7.4.6), encoded by WP_086436288.1.
- DCTP + H+ + H2O -> DUTP + Ammonium in the cytosol. DCTP deaminase (EC 3.5.4.13), encoded by WP_086436902.1.
- DUTP + H2O -> DUMP + H+ + Diphosphate in the cytosol. DUTP diphosphatase (EC 3.6.1.23), encoded by WP_086437597.1.
- DUMP + 5,10-Methylenetetrahydrofolate -> 7,8-Dihydrofolate + DTMP in the cytosol. Thymidylate synthase (EC 2.1.1.45), encoded by WP_086438406.1.
- ATP + DTMP <-> ADP + DTDP in the cytosol. DTMP kinase (EC 2.7.4.9), encoded by WP_086438578.1.
- ATP + DTDP <-> ADP + DTTP in the cytosol. Nucleoside-diphosphate kinase (ATP:dTDP) (EC 2.7.4.6), encoded by WP_086436288.1.
- DTTP + H2O -> DTMP + H+ + Diphosphate in the cytosol. Nucleoside triphosphate pyrophosphorylase (dttp) (EC 3.6.1.19), encoded by WP_086438583.1.
- ATP + DUMP <-> ADP + DUDP in the cytosol. Uridylate kinase (dUMP) (EC 2.7.4.9), encoded by WP_086436050.1 or WP_086438240.1.
- ATP + DUDP <-> ADP + DUTP in the cytosol. Nucleoside-diphosphate kinase (ATP:dUDP) (EC 2.7.4.6), encoded by WP_086436288.1.
- DCTP + H2O -> DCMP + H+ + Diphosphate in the cytosol. Nucleoside triphosphate pyrophosphorylase (dctp) (EC 3.6.1.65), encoded by WP_086438358.1 or WP_086438583.1.
- Deoxycytidine + H+ + H2O -> Deoxyuridine + Ammonium in the cytosol. Deoxycytidine deaminase (EC 3.5.4.5), encoded by WP_086437551.1.
- ATP + Deoxyuridine -> ADP + DUMP + H+ in the cytosol. Deoxyuridine kinase (ATP:Deoxyuridine) (EC 2.7.1.21), encoded by WP_086437921.1.
- 2 GTP -> 2 Diphosphate + Cyclic diguanosine monophosphate in the cytosol. Diguanylate cyclase, encoded by WP_086436216.1 or WP_086436383.1 or WP_086437478.1 or WP_086437777.1 or WP_086438175.1 or WP_086438176.1 or WP_086438367.1 or WP_086438586.1 or WP_086438801.1.
- GTP + H+ + H2O -> Ammonium + XTP in the cytosol. GTP amine hydrolysis (spontaneous), spontaneous (no gene).
- H2O + XTP -> H+ + Diphosphate + Xanthosine 5'-phosphate in the cytosol. Nucleoside triphosphate pyrophosphorylase (xtp) (EC 3.6.1.66), encoded by WP_086438549.1.
- H2O + 5-Phosphoguanylyl(3->5)guanosine -> 2 GMP + H+ in the cytosol. Linear diguanylate phosphodiesterase, no gene assigned.
- ATP + GMP <-> ADP + GDP in the cytosol. Guanylate kinase (GMP:ATP) (EC 2.7.4.8), encoded by WP_086437820.1.
- ATP + GDP <-> ADP + GTP in the cytosol. Nucleoside-diphosphate kinase (ATP:GDP) (EC 2.7.4.6), encoded by WP_086436288.1.
- ATP + UDP <-> ADP + UTP in the cytosol. Nucleoside-diphosphate kinase (ATP:UDP) (EC 2.7.4.6), encoded by WP_086436288.1.
- H2O + UTP -> H+ + Diphosphate + UMP in the cytosol. Nucleoside triphosphate pyrophosphorylase (utp) (EC 3.6.1.8), encoded by WP_086438583.1.
- ATP + H+ + Nicotinate D-ribonucleotide <-> Deamino-NAD+ + Diphosphate in the cytosol. Nicotinate-nucleotide adenylyltransferase (EC 2.7.7.18), encoded by WP_086437234.1.
- H2O + Xanthosine 5'-phosphate -> Phosphate + Xanthosine in the periplasm. 5'-nucleotidase (XMP) (EC 3.1.3.5), encoded by WP_086438920.1.
- H2O + IMP -> Inosine + Phosphate in the periplasm. 5'-nucleotidase (IMP) (EC 3.1.3.5), encoded by WP_086438920.1.
- H2O + UMP -> Phosphate + Uridine in the periplasm. 5'-nucleotidase (UMP) (EC 3.1.3.5), encoded by WP_086438920.1.
- DCMP + H2O -> Deoxycytidine + Phosphate in the periplasm. 5'-nucleotidase (dCMP) (EC 3.1.3.89), encoded by WP_086438920.1.
- CMP + H2O -> Cytidine + Phosphate in the periplasm. 5'-nucleotidase (CMP) (EC 3.1.3.91), encoded by WP_086438920.1.
- DTMP + H2O -> Phosphate + Thymidine in the periplasm. 5'-nucleotidase (dTMP) (EC 3.1.3.89), encoded by WP_086438920.1.
- DAMP + H2O -> Deoxyadenosine + Phosphate in the periplasm. 5'-nucleotidase (dAMP) (EC 3.1.3.89), encoded by WP_086438920.1.
- AMP + H2O -> Adenosine + Phosphate in the periplasm. 5'-nucleotidase (AMP) (EC 3.1.3.5), encoded by WP_086438920.1.
- DGMP + H2O -> Deoxyguanosine + Phosphate in the periplasm. 5'-nucleotidase (dGMP) (EC 3.1.3.89), encoded by WP_086438920.1.
- GMP + H2O -> Guanosine + Phosphate in the periplasm. 5'-nucleotidase (GMP) (EC 3.1.3.5), encoded by WP_086438920.1.
- GTP + H2O -> GMP + H+ + Diphosphate in the cytosol. Nucleoside triphosphate pyrophosphorylase (gtp) (EC 3.6.1.8), encoded by WP_086437764.1 or WP_086438583.1.
- ATP + H2O -> AMP + H+ + Diphosphate in the cytosol. Nucleoside triphosphate pyrophosphorylase (atp) (EC 3.6.1.8), encoded by WP_086438583.1.
- ADP + Reduced thioredoxin -> DADP + H2O + Oxidized thioredoxin in the cytosol. Ribonucleoside-diphosphate reductase (ADP) (EC 1.17.4.1), encoded by WP_086438371.1.
- ATP + DAMP <-> ADP + DADP in the cytosol. Deoxyadenylate kinase (EC 2.7.4.3), encoded by WP_086436138.1.
- ATP + DADP <-> ADP + DATP in the cytosol. Nucleoside-diphosphate kinase (ATP:dADP) (EC 2.7.4.6), encoded by WP_086436288.1.
- DATP + H2O -> DAMP + H+ + Diphosphate in the cytosol. Nucleoside triphosphate pyrophosphorylase (datp) (EC 3.6.1.19), encoded by WP_086438583.1.
- GDP + Reduced thioredoxin -> DGDP + H2O + Oxidized thioredoxin in the cytosol. Ribonucleoside-diphosphate reductase (GDP) (EC 1.17.4.1), encoded by WP_086438371.1.
- ATP + DGMP <-> ADP + DGDP in the cytosol. Deoxyguanylate kinase (dGMP:ATP) (EC 2.7.4.8), encoded by WP_086437820.1.
- ATP + DGDP <-> ADP + DGTP in the cytosol. Nucleoside-diphosphate kinase (ATP:dGDP) (EC 2.7.4.6), encoded by WP_086436288.1.
- DGTP + H2O -> DGMP + H+ + Diphosphate in the cytosol. Nucleoside triphosphate pyrophosphorylase (dgtp) (EC 3.6.1.19), encoded by WP_086437764.1 or WP_086438583.1.
- DGTP + H2O -> Deoxyguanosine + Inorganic triphosphate in the cytosol. Nucleoside triphosphate tripolyhydrolase (EC 3.1.5.1), encoded by WP_086436393.1.
- Reduced thioredoxin + UDP -> DUDP + H2O + Oxidized thioredoxin in the cytosol. Ribonucleoside-diphosphate reductase (UDP) (EC 1.17.4.1), encoded by WP_086438371.1.
- ATP + Thymidine -> ADP + DTMP + H+ in the cytosol. Thymidine kinase (ATP:thymidine) (EC 2.7.1.21), encoded by WP_086437921.1.

Genes: WP_086436138.1, WP_086437341.1, WP_086436029.1, WP_086437141.1, WP_086437551.1, WP_086436050.1, WP_086438240.1, WP_086436902.1, WP_086437820.1, WP_086436216.1, WP_086436383.1, WP_086437478.1, WP_086437777.1, WP_086438175.1, WP_086438176.1, WP_086438367.1, WP_086438586.1, WP_086438801.1, WP_086438578.1, WP_086437921.1, WP_086437597.1, WP_086437474.1, WP_086437524.1, WP_086438038.1, WP_086436288.1, WP_086437234.1, WP_086438920.1, WP_086437764.1, WP_086438583.1, WP_086438549.1, WP_086438358.1, WP_086436393.1, WP_086436919.1, WP_086438197.1, WP_086438371.1, WP_086438406.1